Pathway: Fructose and mannose metabolism - Brevibacillus sp. 7WMA2
KEGG pathway brw00051
Organism: Brevibacillus sp. 7WMA2 (Prokaryotes > Bacteria > Bacilli > Brevibacillus)
Projected from a reference pathway through KEGG orthologs, so not all of it need apply to this organism.
Class: Metabolism > Carbohydrate metabolism

[Reactions]
* D-Fructose 6-phosphate <=> D-Mannose 6-phosphate. D-Mannose 6-phosphate <=> D-Fructose 6-phosphate (R00772, EC 5.3.1.8). Catalysed by mannose-6-phosphate isomerase: manA (GOP56_15435).
* D-Fructose => D-Fructose 6-phosphate. ATP + D-Fructose <=> ADP + D-Fructose 6-phosphate (R00760, EC 2.7.1.4). Catalysed by fructokinase: GOP56_13810.
* D-Fructose 6-phosphate => D-Fructose 1,6-bisphosphate. ATP + D-Fructose 6-phosphate <=> ADP + D-Fructose 1,6-bisphosphate (R00756, EC 2.7.1.11). Catalysed by 6-phosphofructokinase 1: pfkA (GOP56_20530).
* D-Fructose 1,6-bisphosphate => D-Fructose 6-phosphate. D-Fructose 1,6-bisphosphate + H2O <=> D-Fructose 6-phosphate + Orthophosphate (R00762, EC 3.1.3.11). Catalysed by fructose-1,6-bisphosphatase II: glpX (GOP56_13150), glpX (GOP56_14870).
* D-Fructose 1,6-bisphosphate <=> D-Glyceraldehyde 3-phosphate. D-Fructose 1,6-bisphosphate <=> Glycerone phosphate + D-Glyceraldehyde 3-phosphate (R01068, EC 4.1.2.13). Catalysed by fructose-bisphosphate aldolase, class II: fba (GOP56_14885).
* D-Glyceraldehyde 3-phosphate <=> Glycerone phosphate (R01015, EC 5.3.1.1). Catalysed by triosephosphate isomerase (TIM): GOP56_14070.
* D-Fructose 1-phosphate <=> Glycerone phosphate + D-Glyceraldehyde (R02568, EC 4.1.2.13). Catalysed by fructose-bisphosphate aldolase, class II: fba.
* D-Fructose 1-phosphate => D-Fructose 1,6-bisphosphate. ATP + D-Fructose 1-phosphate <=> ADP + D-Fructose 1,6-bisphosphate (R13203, EC 2.7.1.56). Catalysed by 1-phosphofructokinase: pfkB (GOP56_20315).
* D-Fructose => D-Fructose 1-phosphate. Protein N(pi)-phospho-L-histidine + D-Fructose <=> Protein histidine + D-Fructose 1-phosphate (R03232, EC 2.7.1.202). Catalysed by fructose PTS system EIIBC or EIIC component: GOP56_20320.
* D-Mannose => D-Mannose 6-phosphate. Protein N(pi)-phospho-L-histidine + D-Mannose <=> Protein histidine + D-Mannose 6-phosphate (R02630, EC 2.7.1.191). Catalysed by mannose PTS system EIIBCA component: GOP56_01015.
* D-Sorbitol => Sorbitol 6-phosphate. Protein N(pi)-phospho-L-histidine + D-Sorbitol <=> Protein histidine + Sorbitol 6-phosphate (R05820, EC 2.7.1.198). Catalysed by glucitol/sorbitol PTS system EIIA component: GOP56_03120; glucitol/sorbitol PTS system EIIB component: GOP56_03115; glucitol/sorbitol PTS system EIIC component: GOP56_03110.
* L-Fuculose 1-phosphate => (S)-Lactaldehyde + Glycerone phosphate. L-Fuculose 1-phosphate <=> Glycerone phosphate + (S)-Lactaldehyde (R02262, EC 4.1.2.17). Catalysed by L-fuculose-phosphate aldolase: GOP56_05550.
* D-Allose 6-phosphate <=> D-Allulose 6-phosphate (R09030, EC 5.3.1.6). Catalysed by ribose 5-phosphate isomerase B: rpiB (GOP56_14805).
* D-Mannitol 1-phosphate <=> D-Fructose 6-phosphate. D-Mannitol 1-phosphate + NAD+ <=> D-Fructose 6-phosphate + NADH + H+ (R00758, EC 1.1.1.17). Catalysed by mannitol-1-phosphate 5-dehydrogenase: GOP56_21160.
* Mannitol => D-Mannitol 1-phosphate. Protein N(pi)-phospho-L-histidine + Mannitol <=> Protein histidine + D-Mannitol 1-phosphate (R02704, EC 2.7.1.197). Catalysed by mannitol PTS system EIIA component: GOP56_21155; mannitol PTS system EIICBA or EIICB component: GOP56_21145.
